Heme A biosynthesis in Paracoccus alcaliphilus

Class: Porphyrin-containing compound metabolism. Proteins placed by automatic annotation (unreviewed entries).

Sub-pathway: heme A from heme O
Step 1 of 1: heme a synthase (EC 1.17.99.9). Genes: ctaA (SAMN04489859_101143, A0A1H8I194)
  Fe(II)-heme o + 2 A + H2O = Fe(II)-heme a + 2 AH2 [RHEA:63388]
